# Nicotinate and nicotinamide metabolism - Nematolebias whitei (Rio pearlfish)
KEGG pathway nwh00760
Organism: Nematolebias whitei (Rio pearlfish) (Eukaryotes > Animals > Fishes > other Teleostei)
Derived from the reference map by orthology, which does not show that the pathway is active here.
Class: Metabolism > Metabolism of cofactors and vitamins

NAD biosynthesis, aspartate => quinolinate => NAD (module M00115, partly present)
1. L-Aspartate => Iminoaspartate. L-Aspartate + NAD+ <=> Iminoaspartate + NADH + H+ (R07410, EC 1.4.1.21). Catalysed by aspartate dehydrogenase: aspdh (119422207). Alternatively: L-Aspartate + NADP+ <=> Iminoaspartate + NADPH + H+ (R07407, EC 1.4.1.21). Catalysed by aspartate dehydrogenase: aspdh.
2. Iminoaspartate => Quinolinate. Reaction R04292. No gene is listed for this step.
3. Quinolinate => Nicotinate D-ribonucleotide. Nicotinate D-ribonucleotide + Diphosphate + CO2 <=> Quinolinate + 5-Phospho-alpha-D-ribose 1-diphosphate (R03348, EC 2.4.2.19). Catalysed by nicotinate-nucleotide pyrophosphorylase (carboxylating): 119422709.
4. Nicotinate D-ribonucleotide <=> Deamino-NAD+. ATP + Nicotinate D-ribonucleotide <=> Diphosphate + Deamino-NAD+ (R03005, EC 2.7.7.1, 2.7.7.18). Catalysed by nicotinamide mononucleotide adenylyltransferase: nmnat3 (119415154), nmnat2 (119415292), 119417657.
5. Deamino-NAD+ => NAD+. ATP + Deamino-NAD+ + L-Glutamine + H2O <=> AMP + Diphosphate + NAD+ + L-Glutamate (R00257, EC 6.3.5.1). Catalysed by NAD+ synthase (glutamine-hydrolysing): nadsyn1 (119430219).

Further reactions
Nicotinate D-ribonucleotide <=> Nicotinate. Nicotinate D-ribonucleotide + Diphosphate + ADP + Orthophosphate <=> Nicotinate + 5-Phospho-alpha-D-ribose 1-diphosphate + ATP + H2O + H+ (R01724, EC 6.3.4.21). Catalysed by nicotinate phosphoribosyltransferase: naprt (119430485).
Nicotinate D-ribonucleotide => Nicotinate D-ribonucleoside. Nicotinate D-ribonucleotide + H2O <=> Nicotinate D-ribonucleoside + Orthophosphate (R03346, EC 3.1.3.5). Catalysed by 5'-nucleotidase: nt5c2a (119413759), nt5c1bb (119418311), nt5c2b (119422850), 119423337, nt5c2l1 (119424902), nt5c1aa (119425234), 119427898; 5'-nucleotidase: nt5e (119418666).
Nicotinate D-ribonucleoside <=> Nicotinate. Nicotinate D-ribonucleoside + Orthophosphate <=> Nicotinate + alpha-D-Ribose 1-phosphate + H+ (R02295, EC 2.4.2.1). Catalysed by purine-nucleoside phosphorylase: pnp4b (119409211), pnp4a (119412638), pnp5b (119414292), pnp6 (119416159), pnp5a (119421062).
Nicotinate D-ribonucleoside => Nicotinate D-ribonucleotide. Nicotinate D-ribonucleotide + ADP <=> Nicotinate D-ribonucleoside + ATP (R03347, EC 2.7.1.173). Catalysed by nicotinamide/nicotinate riboside kinase: mibp (119407823), nmrk1 (119413035), 119415206, 119422473, mibp2 (119429529).
Deamino-NAD+ => Nicotinate D-ribonucleotide. Deamino-NAD+ + H2O <=> AMP + Nicotinate D-ribonucleotide (R03004, EC 3.6.1.22, 3.6.1.9). Catalysed by ectonucleotide pyrophosphatase/phosphodiesterase family member 1/3: enpp1 (119418291), 119425593; NAD+ diphosphatase: nudt12 (119413165), nudt13 (119423584).
NAD+ => Nicotinamide. NAD+ + H2O <=> Nicotinamide + ADP-ribose (R00102, EC 3.2.2.6). Catalysed by ADP-ribosyl cyclase 1: 119426679, 119426680; NAD(+) hydrolase SARM1: sarm1 (119410583).
1-Methylnicotinamide => N1-Methyl-4-pyridone-5-carboxamide. 1-Methylnicotinamide + Oxygen + H2O <=> N1-Methyl-4-pyridone-5-carboxamide + Hydrogen peroxide + H+ (R04085, EC 1.2.3.1). Catalysed by aldehyde oxidase: 119428820, 119428855.
1-Methylnicotinamide => N1-Methyl-2-pyridone-5-carboxamide. 1-Methylnicotinamide + Oxygen + H2O <=> N1-Methyl-2-pyridone-5-carboxamide + Hydrogen peroxide + H+ (R08408, EC 1.2.3.1). Catalysed by aldehyde oxidase: 119428820, 119428855.
NAD+ => Nicotinamide D-ribonucleotide. NAD+ + H2O <=> AMP + Nicotinamide D-ribonucleotide (R00103, EC 3.6.1.22, 3.6.1.9). Catalysed by ectonucleotide pyrophosphatase/phosphodiesterase family member 1/3: enpp1, 119425593; NAD+ diphosphatase: nudt12, nudt13.
Nicotinamide D-ribonucleotide <=> NAD+. ATP + Nicotinamide D-ribonucleotide <=> Diphosphate + NAD+ (R00137, EC 2.7.7.1, 2.7.7.18). Catalysed by nicotinamide mononucleotide adenylyltransferase: nmnat3, nmnat2, 119417657.
NAD+ => NADP+. ATP + NAD+ <=> ADP + NADP+ (R00104, EC 2.7.1.23). Catalysed by NAD+ kinase: 119414269, nadka (119417717), nadk2 (119424815).
NADP+ => Nicotinamide. NADP+ + Nicotinate <=> Nicotinamide + Nicotinic acid adenine dinucleotide phosphate (R00119, EC 2.4.99.20). Catalysed by ADP-ribosyl cyclase 1: 119426679, 119426680.
NAD+ => Nicotinamide. NAD+ + Histone N6-acetyl-L-lysine + H2O <=> Nicotinamide + Histone-L-lysine + O-Acetyl-ADP-ribose + H+ (R10633, EC 2.3.1.286). Catalysed by NAD-dependent protein deacetylase sirtuin 1: sirt1 (119417560); NAD-dependent protein deacetylase sirtuin 2: sirt2 (119411135); NAD-dependent protein deacetylase sirtuin 3: si:dkey-103i16.6 (119415654); NAD-dependent protein deacetylase/lipoamidase sirtuin 4: sirt4 (119412344); NAD-dependent protein deacetylase sirtuin 5: 119414562, sirt5 (119430491); NAD-dependent protein deacetylase sirtuin 6: sirt6 (119414624); NAD-dependent protein deacetylase sirtuin 7: sirt7 (119422822).
NAD+ => Nicotinamide. NAD+ + Protein N6-acetyl-L-lysine + H2O <=> Nicotinamide + Protein lysine + O-Acetyl-ADP-ribose + H+ (R10634, EC 2.3.1.286). Catalysed by NAD-dependent protein deacetylase sirtuin 1: sirt1; NAD-dependent protein deacetylase sirtuin 2: sirt2; NAD-dependent protein deacetylase sirtuin 3: si:dkey-103i16.6; NAD-dependent protein deacetylase/lipoamidase sirtuin 4: sirt4; NAD-dependent protein deacetylase sirtuin 5: 119414562, sirt5; NAD-dependent protein deacetylase sirtuin 6: sirt6; NAD-dependent protein deacetylase sirtuin 7: sirt7.
NAD+ <=> NADP+. NADPH + NAD+ + H+ <=> NADP+ + NADH + H+ (R13176, EC 7.1.1.1). Catalysed by proton-translocating NAD(P)+ transhydrogenase: nnt (119424826), nnt2 (119429575).
Nicotinamide D-ribonucleotide <=> Nicotinamide. Nicotinamide D-ribonucleotide + Diphosphate <=> Nicotinamide + 5-Phospho-alpha-D-ribose 1-diphosphate (R01271, EC 2.4.2.12). Catalysed by nicotinamide phosphoribosyltransferase: nampt1 (119428266).
Nicotinamide D-ribonucleotide => Nicotinamide-beta-riboside. Nicotinamide D-ribonucleotide + H2O <=> Nicotinamide-beta-riboside + Orthophosphate (R02323, EC 3.1.3.5). Catalysed by 5'-nucleotidase: nt5c2a, nt5c1bb, nt5c2b, 119423337, nt5c2l1, nt5c1aa, 119427898; 5'-nucleotidase: nt5e.
Nicotinamide-beta-riboside <=> Nicotinamide. Nicotinamide-beta-riboside + Orthophosphate <=> Nicotinamide + alpha-D-Ribose 1-phosphate (R02294, EC 2.4.2.1). Catalysed by purine-nucleoside phosphorylase: pnp4b, pnp4a, pnp5b, pnp6, pnp5a.
Nicotinamide-beta-riboside => Nicotinamide D-ribonucleotide. ATP + Nicotinamide-beta-riboside <=> ADP + Nicotinamide D-ribonucleotide (R02324, EC 2.7.1.22). Catalysed by nicotinamide/nicotinate riboside kinase: mibp, nmrk1, 119415206, 119422473, mibp2.

Modules complete in this genome
NAD biosynthesis, tryptophan => quinolinate => NAD (M00912)
